Organism: Rhynchosporium graminicola. Proteins placed by automatic annotation (unreviewed entries).

Sub-pathway: L-alpha-aminoadipate from 2-oxoglutarate
Step 1 of 5: homocitrate synthase (EC 2.3.3.14). Genes: RCO7_03471 (A0A1E1LGC4)
  acetyl-CoA + 2-oxoglutarate + H2O = (2R)-homocitrate + CoA + H(+) [RHEA:12929]
Step 3 of 5: homoaconitate hydratase (EC 4.2.1.36). Genes: RCO7_00136 (A0A1E1KHU1)
  (2R,3S)-homoisocitrate = cis-homoaconitate + H2O [RHEA:15485]

Sub-pathway: L-lysine from L-alpha-aminoadipate (fungal route)
Step 1 of 3: L-aminoadipate-semialdehyde dehydrogenase (EC 1.2.1.31); L-2-aminoadipate reductase (EC 1.2.1.95). Genes: RCO7_04254 (A0A1E1LRB8)
  (S)-2-amino-6-oxohexanoate + NAD(+) + H2O = L-2-aminoadipate + NADH + 2 H(+) [RHEA:12308]
  (S)-2-amino-6-oxohexanoate + AMP + diphosphate + NADP(+) = L-2-aminoadipate + NADPH + ATP + H(+) [RHEA:46936]
  (S)-2-amino-6-oxohexanoate + NADP(+) + H2O = L-2-aminoadipate + NADPH + 2 H(+) [RHEA:12304]
Step 3 of 3: saccharopine dehydrogenase (NAD(+), L-lysine-forming) (EC 1.5.1.7). Genes: RCO7_05833 (A0A1E1KB54)
  L-saccharopine + NAD(+) + H2O = L-lysine + 2-oxoglutarate + NADH + H(+) [RHEA:12440]

Pathway: L-lysine biosynthesis via AAA pathway (amino-acid biosynthesis) in Rhynchosporium graminicola.
